Cytoskeleton organisation > microtubular network > alpha-beta-Tubulin heterodimer > component beta-Tubulin
Beta vulgaris subsp. vulgaris, MapMan bin assignment (MapMan store resource 534)

Identifier: 20.1.1.2
Parent bin: Cytoskeleton organisation > microtubular network > alpha-beta-Tubulin heterodimer

Genes assigned to this bin (6):
bv1_016340_zfif bv7_172940_ttsp bv5_100510_ttjr bv4_074050_fchq bv5_122970_kmfq bv3_063290_dpra
